# Ribosome - Thermocrinis albus
KEGG pathway tal03010
Organism: Thermocrinis albus (Prokaryotes > Bacteria > Aquificota > Thermocrinis)
The steps and any description are KEGG's general ones. This genome's genes are matched to them by orthology.
Class: Genetic Information Processing > Translation

## Genes
- Thal_R0033: 16S ribosomal RNA [K01977]
- Thal_R0030: 23S ribosomal RNA [K01980]
- Thal_R0029: 5S ribosomal RNA [K01985]
- Thal_0698: RNA binding S1 domain protein [K02945]
- Thal_1483: ribosomal protein S2 [K02967]
- Thal_0612: ribosomal protein S3 [K02982]
- Thal_0743: ribosomal protein S4 [K02986]
- Thal_0753: ribosomal protein S5 [K02988]
- Thal_0172: ribosomal protein S6 [K02990]
- Thal_0622: ribosomal protein S7 [K02992]
- Thal_0756: ribosomal protein S8 [K02994]
- Thal_0488: ribosomal protein S9 [K02996]
- Thal_0619: ribosomal protein S10 [K02946]
- Thal_0744: 30S ribosomal protein S11 [K02948]
- Thal_0623: ribosomal protein S12 [K02950]
- Thal_0745: 30S ribosomal protein S13 [K02952]
- Thal_0757: ribosomal protein S14 [K02954]
- Thal_0774: ribosomal protein S15 [K02956]
- Thal_0358: ribosomal protein S16 [K02959]
- Thal_0609: 30S ribosomal protein S17 [K02961]
- Thal_0174: ribosomal protein S18 [K02963]
- Thal_0614: ribosomal protein S19 [K02965]
- Thal_0535: ribosomal protein S20 [K02968]
- Thal_1354: ribosomal protein S21 [K02970]
- Thal_0628: ribosomal protein L1 [K02863]
- Thal_0615: ribosomal protein L2 [K02886]
- Thal_0618: 50S ribosomal protein L3 [K02906]
- Thal_0617: ribosomal protein L4/L1e [K02926]
- Thal_0758: ribosomal protein L5 [K02931]
- Thal_0755: ribosomal protein L6 [K02933]
- Thal_0175: ribosomal protein L9 [K02939]
- Thal_0627: ribosomal protein L10 [K02864]
- Thal_0629: ribosomal protein L11 [K02867]
- Thal_0626: ribosomal protein L7/L12 [K02935]
- Thal_0489: ribosomal protein L13 [K02871]
- Thal_0760: ribosomal protein L14 [K02874]
- Thal_0751: ribosomal protein L15 [K02876]
- Thal_0611: ribosomal protein L16 [K02878]
- Thal_0741: ribosomal protein L17 [K02879]
- Thal_0754: ribosomal protein L18 [K02881]
- Thal_0364: ribosomal protein L19 [K02884]
- Thal_1550: ribosomal protein L20 [K02887]
- Thal_1529: ribosomal protein L21 [K02888]
- Thal_0613: ribosomal protein L22 [K02890]
- Thal_0616: Ribosomal protein L25/L23 [K02892]
- Thal_0759: ribosomal protein L24 [K02895]
- Thal_0215: ribosomal 5S rRNA E-loop binding protein Ctc/L25/TL5 [K02897]
- Thal_1528: ribosomal protein L27 [K02899]
- Thal_0091: ribosomal protein L28 [K02902]
- Thal_0610: ribosomal protein L29 [K02904]
- Thal_0752: ribosomal protein L30 [K02907]
- Thal_1545: ribosomal protein L31 [K02909]
- Thal_0899: ribosomal protein L32 [K02911]
- Thal_0632: ribosomal protein L33 [K02913]
- Thal_1185: ribosomal protein L34 [K02914]
- Thal_0464: ribosomal protein L35 [K02916]
- Thal_0746: ribosomal protein L36 [K02919]
